# Coenzyme metabolism > FMN/FAD biosynthesis > riboflavin kinase

Organism: Oryza sativa Kitaake
Source: MapMan bin assignment (PLAZA 5.0)

Genes assigned to this bin (2):
- OsKitaake10g052101
- OsKitaake10g124500

Identifier: 7.10.9
Parent bin: Coenzyme metabolism > FMN/FAD biosynthesis
